IMP biosynthesis via salvage pathway in Paenalkalicoccus suaedae

Class: Purine metabolism. Proteins placed by automatic annotation (unreviewed entries).

Sub-pathway: IMP from hypoxanthine
Step 1 of 1: hypoxanthine phosphoribosyltransferase (EC 2.4.2.8). Genes: hpt (FLK61_22890, A0A859F9V9)
  IMP + diphosphate = hypoxanthine + 5-phospho-alpha-D-ribose 1-diphosphate [RHEA:17973]
  GMP + diphosphate = guanine + 5-phospho-alpha-D-ribose 1-diphosphate [RHEA:25424]
Step 1 of 1: hypoxanthine phosphoribosyltransferase (EC 2.4.2.8). Genes: hpt (FLK61_24800, A0A859FK21)
  GMP + diphosphate = guanine + 5-phospho-alpha-D-ribose 1-diphosphate [RHEA:25424]
  IMP + diphosphate = hypoxanthine + 5-phospho-alpha-D-ribose 1-diphosphate [RHEA:17973]
